Valine, leucine and isoleucine degradation - Thermaerobacillus caldiproteolyticus
KEGG pathway acai00280
Organism: Thermaerobacillus caldiproteolyticus (Prokaryotes > Bacteria > Bacilli > Thermaerobacillus)
Projected from a reference pathway through KEGG orthologs, so not all of it need apply to this organism.
Class: Metabolism > Amino acid metabolism

## Leucine degradation, leucine => acetoacetate + acetyl-CoA (module M00036, partly present)
Step 1: L-Leucine <=> 4-Methyl-2-oxopentanoate. L-Leucine + 2-Oxoglutarate <=> 4-Methyl-2-oxopentanoate + L-Glutamate (R01090, EC 2.6.1.42). Catalysed by branched-chain amino acid aminotransferase: ilvE (ISX45_11555).
Step 2: 4-Methyl-2-oxopentanoate + Enzyme N6-(lipoyl)lysine => [Dihydrolipoyllysine-residue (2-methylpropanoyl)transferase] S-(3-methylbutanoyl)dihydrolipoyllysine. 4-Methyl-2-oxopentanoate + Thiamin diphosphate <=> 3-Methyl-1-hydroxybutyl-ThPP + CO2 (R07601, EC 1.2.4.4). Catalysed by 2-oxoisovalerate dehydrogenase E1 component subunit alpha: ISX45_09890, pdhA (ISX45_08210); 2-oxoisovalerate dehydrogenase E1 component subunit beta: ISX45_08205, ISX45_09885. Then: 3-Methyl-1-hydroxybutyl-ThPP + Enzyme N6-(lipoyl)lysine <=> [Dihydrolipoyllysine-residue (2-methylpropanoyl)transferase] S-(3-methylbutanoyl)dihydrolipoyllysine + Thiamin diphosphate (R07602, EC 1.2.4.4). Catalysed by 2-oxoisovalerate dehydrogenase E1 component subunit alpha: ISX45_09890, pdhA; 2-oxoisovalerate dehydrogenase E1 component subunit beta: ISX45_08205, ISX45_09885.
Step 3: [Dihydrolipoyllysine-residue (2-methylpropanoyl)transferase] S-(3-methylbutanoyl)dihydrolipoyllysine => 3-Methylbutanoyl-CoA + Enzyme N6-(dihydrolipoyl)lysine. 3-Methylbutanoyl-CoA + Enzyme N6-(dihydrolipoyl)lysine <=> CoA + [Dihydrolipoyllysine-residue (2-methylpropanoyl)transferase] S-(3-methylbutanoyl)dihydrolipoyllysine (R04097, EC 2.3.1.168). Catalysed by 2-oxoisovalerate dehydrogenase E2 component (dihydrolipoyl transacylase): ISX45_09880, ISX45_08200.
Step 4: Enzyme N6-(dihydrolipoyl)lysine => Enzyme N6-(lipoyl)lysine. Enzyme N6-(dihydrolipoyl)lysine + NAD+ <=> Enzyme N6-(lipoyl)lysine + NADH + H+ (R07618, EC 1.8.1.4). Catalysed by dihydrolipoyl dehydrogenase: lpdA (ISX45_02565), lpdA (ISX45_08195), lpdA (ISX45_09895).
Step 5: From the product of step 3: 3-Methylbutanoyl-CoA => 3-Methylcrotonyl-CoA. 3-Methylbutanoyl-CoA + FAD <=> 3-Methylcrotonyl-CoA + FADH2 (R04095, EC 1.3.8.7). Catalysed by acyl-CoA dehydrogenase: ISX45_02325, ISX45_03935, ISX45_06550.
Step 6: 3-Methylcrotonyl-CoA => 3-Methylglutaconyl-CoA. Reaction R04138. No gene is listed for this step.
Step 7: 3-Methylglutaconyl-CoA <=> (S)-3-Hydroxy-3-methylglutaryl-CoA. Reaction R02085. No gene is listed for this step.
Step 8: (S)-3-Hydroxy-3-methylglutaryl-CoA => Acetoacetate. (S)-3-Hydroxy-3-methylglutaryl-CoA <=> Acetyl-CoA + Acetoacetate (R01360, EC 4.1.3.4). Catalysed by hydroxymethylglutaryl-CoA lyase: ISX45_06990.

## Propanoyl-CoA metabolism, propanoyl-CoA => succinyl-CoA (module M00741, partly present)
Step 1: Propanoyl-CoA => (S)-Methylmalonyl-CoA. ATP + Propanoyl-CoA + HCO3- <=> ADP + Orthophosphate + (S)-Methylmalonyl-CoA (R01859, EC 6.4.1.3). Catalysed by propionyl-CoA carboxylase beta subunit: ISX45_09815.
Step 2: (S)-Methylmalonyl-CoA <=> (R)-Methylmalonyl-CoA. (R)-Methylmalonyl-CoA <=> (S)-Methylmalonyl-CoA (R02765, EC 5.1.99.1). Catalysed by methylmalonyl-CoA/ethylmalonyl-CoA epimerase: mce (ISX45_09820).
Step 3: (R)-Methylmalonyl-CoA <=> Succinyl-CoA (R00833, EC 5.4.99.2). Catalysed by methylmalonyl-CoA mutase: scpA (ISX45_09870), ISX45_09875.

## Further reactions
- L-Leucine <=> 4-Methyl-2-oxopentanoate. L-Leucine + H2O + NAD+ <=> 4-Methyl-2-oxopentanoate + Ammonia + NADH + H+ (R01088, EC 1.4.1.9). Catalysed by leucine dehydrogenase: ISX45_09905.
- 3-Methyl-2-oxobutanoic acid + Thiamin diphosphate => 2-Methyl-1-hydroxypropyl-ThPP. 3-Methyl-2-oxobutanoic acid + Thiamin diphosphate <=> 2-Methyl-1-hydroxypropyl-ThPP + CO2 (R07599, EC 1.2.4.4). Catalysed by 2-oxoisovalerate dehydrogenase E1 component subunit alpha: ISX45_09890, pdhA; 2-oxoisovalerate dehydrogenase E1 component subunit beta: ISX45_08205, ISX45_09885.
- 2-Methyl-1-hydroxypropyl-ThPP + Enzyme N6-(lipoyl)lysine <=> [Dihydrolipoyllysine-residue (2-methylpropanoyl)transferase] S-(2-methylpropanoyl)dihydrolipoyllysine + Thiamin diphosphate (R07600, EC 1.2.4.4). Catalysed by 2-oxoisovalerate dehydrogenase E1 component subunit alpha: ISX45_09890, pdhA; 2-oxoisovalerate dehydrogenase E1 component subunit beta: ISX45_08205, ISX45_09885.
- (S)-3-Methyl-2-oxopentanoic acid + Thiamin diphosphate => 2-Methyl-1-hydroxybutyl-ThPP. (S)-3-Methyl-2-oxopentanoic acid + Thiamin diphosphate <=> 2-Methyl-1-hydroxybutyl-ThPP + CO2 (R07603, EC 1.2.4.4). Catalysed by 2-oxoisovalerate dehydrogenase E1 component subunit alpha: ISX45_09890, pdhA; 2-oxoisovalerate dehydrogenase E1 component subunit beta: ISX45_08205, ISX45_09885.
- Enzyme N6-(lipoyl)lysine + 2-Methyl-1-hydroxybutyl-ThPP => [Dihydrolipoyllysine-residue (2-methylpropanoyl)transferase] S-(2-methylbutanoyl)dihydrolipoyllysine + Thiamin diphosphate. 2-Methyl-1-hydroxybutyl-ThPP + Enzyme N6-(lipoyl)lysine <=> [Dihydrolipoyllysine-residue (2-methylpropanoyl)transferase] S-(2-methylbutanoyl)dihydrolipoyllysine + Thiamin diphosphate (R07604, EC 1.2.4.4). Catalysed by 2-oxoisovalerate dehydrogenase E1 component subunit alpha: ISX45_09890, pdhA; 2-oxoisovalerate dehydrogenase E1 component subunit beta: ISX45_08205, ISX45_09885.
- [Dihydrolipoyllysine-residue (2-methylpropanoyl)transferase] S-(2-methylbutanoyl)dihydrolipoyllysine => (S)-2-Methylbutanoyl-CoA + Enzyme N6-(dihydrolipoyl)lysine. (S)-2-Methylbutanoyl-CoA + Enzyme N6-(dihydrolipoyl)lysine <=> CoA + [Dihydrolipoyllysine-residue (2-methylpropanoyl)transferase] S-(2-methylbutanoyl)dihydrolipoyllysine (R03174, EC 2.3.1.168). Catalysed by 2-oxoisovalerate dehydrogenase E2 component (dihydrolipoyl transacylase): ISX45_09880, ISX45_08200.
- (S)-2-Methylbutanoyl-CoA => 2-Methylbut-2-enoyl-CoA. (S)-2-Methylbutanoyl-CoA + Acceptor <=> 2-Methylbut-2-enoyl-CoA + Reduced acceptor (R03172, EC 1.3.8.1, 1.3.8.7). Catalysed by butyryl-CoA dehydrogenase: ISX45_15080; acyl-CoA dehydrogenase: ISX45_02325, ISX45_03935, ISX45_06550.
- 2-Methylbut-2-enoyl-CoA => (2S,3S)-3-Hydroxy-2-methylbutanoyl-CoA. (2S,3S)-3-Hydroxy-2-methylbutanoyl-CoA <=> 2-Methylbut-2-enoyl-CoA + H2O (R04204, EC 4.2.1.17). Catalysed by enoyl-CoA hydratase: ISX45_08285.
- 2-Methylacetoacetyl-CoA => Propanoyl-CoA + Acetyl-CoA. Propanoyl-CoA + Acetyl-CoA <=> CoA + 2-Methylacetoacetyl-CoA (R00927, EC 2.3.1.16). Catalysed by acetyl-CoA acyltransferase: ISX45_03975, ISX45_13440.
- Acetyl-CoA <=> Acetoacetyl-CoA. 2 Acetyl-CoA <=> CoA + Acetoacetyl-CoA (R00238, EC 2.3.1.16, 2.3.1.9). Catalysed by acetyl-CoA C-acetyltransferase: ISX45_06530, ISX45_15095; acetyl-CoA acyltransferase: ISX45_03975, ISX45_13440.
- [Dihydrolipoyllysine-residue (2-methylpropanoyl)transferase] S-(2-methylpropanoyl)dihydrolipoyllysine => 2-Methylpropanoyl-CoA + Enzyme N6-(dihydrolipoyl)lysine. 2-Methylpropanoyl-CoA + Enzyme N6-(dihydrolipoyl)lysine <=> CoA + [Dihydrolipoyllysine-residue (2-methylpropanoyl)transferase] S-(2-methylpropanoyl)dihydrolipoyllysine (R02662, EC 2.3.1.168). Catalysed by 2-oxoisovalerate dehydrogenase E2 component (dihydrolipoyl transacylase): ISX45_09880, ISX45_08200.
- 2-Methylpropanoyl-CoA => 2-Methylprop-2-enoyl-CoA. 2-Methylpropanoyl-CoA + Acceptor <=> 2-Methylprop-2-enoyl-CoA + Reduced acceptor (R02661, EC 1.3.8.1, 1.3.8.7). Catalysed by butyryl-CoA dehydrogenase: ISX45_15080; acyl-CoA dehydrogenase: ISX45_02325, ISX45_03935, ISX45_06550.
- 2-Methylprop-2-enoyl-CoA => (S)-3-Hydroxyisobutyryl-CoA. 2-Methylprop-2-enoyl-CoA + H2O <=> (S)-3-Hydroxyisobutyryl-CoA (R04224, EC 4.2.1.17). Catalysed by enoyl-CoA hydratase: ISX45_08285.
- (S)-3-Hydroxyisobutyrate <=> (S)-Methylmalonate semialdehyde. (S)-3-Hydroxyisobutyrate + NAD+ <=> (S)-Methylmalonate semialdehyde + NADH + H+ (R05066, EC 1.1.1.31). Catalysed by 3-hydroxyisobutyrate dehydrogenase: ISX45_02320.
- (S)-Methylmalonate semialdehyde => Methylmalonate. (S)-Methylmalonate semialdehyde + NAD+ + H2O <=> Methylmalonate + NADH + H+ (R03869, EC 1.2.1.3). Catalysed by aldehyde dehydrogenase (NAD+): ISX45_07470, ISX45_08275.
- 3-Methylcrotonyl-CoA <=> 3-Hydroxyisovaleryl-CoA. 3-Hydroxyisovaleryl-CoA <=> 3-Methylcrotonyl-CoA + H2O (R04137, EC 4.2.1.17). Catalysed by enoyl-CoA hydratase: ISX45_08285.
- Acetoacetate <=> Acetoacetyl-CoA. Succinyl-CoA + Acetoacetate <=> Succinate + Acetoacetyl-CoA (R00410, EC 2.8.3.5). Catalysed by 3-oxoacid CoA-transferase subunit A: ISX45_06975; 3-oxoacid CoA-transferase subunit B: ISX45_06970.
- L-Valine <=> 3-Methyl-2-oxobutanoic acid. L-Valine + 2-Oxoglutarate <=> 3-Methyl-2-oxobutanoic acid + L-Glutamate (R01214, EC 2.6.1.42). Catalysed by branched-chain amino acid aminotransferase: ilvE.
- L-Valine <=> 3-Methyl-2-oxobutanoic acid. L-Valine + H2O + NAD+ <=> 3-Methyl-2-oxobutanoic acid + Ammonia + NADH + H+ (R01434, EC 1.4.1.9). Catalysed by leucine dehydrogenase: ISX45_09905.
- 2-Methyl-3-oxopropanoate => Propanoyl-CoA. 2-Methyl-3-oxopropanoate + CoA + NAD+ <=> Propanoyl-CoA + CO2 + NADH + H+ (R00922, EC 1.2.1.27). Catalysed by malonate-semialdehyde dehydrogenase (acetylating) / methylmalonate-semialdehyde dehydrogenase: ISX45_04855.
- L-Isoleucine <=> (S)-3-Methyl-2-oxopentanoic acid. L-Isoleucine + 2-Oxoglutarate <=> (S)-3-Methyl-2-oxopentanoic acid + L-Glutamate (R02199, EC 2.6.1.42). Catalysed by branched-chain amino acid aminotransferase: ilvE.
- L-3-Aminoisobutanoate <=> (S)-Methylmalonate semialdehyde. L-3-Aminoisobutanoate + 2-Oxoglutarate <=> (S)-Methylmalonate semialdehyde + L-Glutamate (R04188, EC 2.6.1.22). Catalysed by 4-aminobutyrate aminotransferase / (S)-3-amino-2-methylpropionate transaminase / 5-aminovalerate transaminase: gabT (ISX45_04685), gabT (ISX45_05130).

## Compounds on the reference map, across all species
Acetyl-CoA; Thiamin diphosphate; Succinyl-CoA; Propanoyl-CoA; L-Leucine; 3-Methyl-2-oxobutanoic acid; Acetoacetate; L-Valine; 4-Methyl-2-oxopentanoate; Acetoacetyl-CoA; 2-Methyl-3-oxopropanoate; (S)-3-Hydroxy-3-methylglutaryl-CoA; L-Isoleucine; 2-Methylpropanoyl-CoA; (S)-3-Methyl-2-oxopentanoic acid; (S)-Methylmalonyl-CoA; (R)-3-Amino-2-methylpropanoate; (R)-Methylmalonyl-CoA; Methylmalonate; 3-Methylbutanoyl-CoA; 3-Methylcrotonyl-CoA; 3-Methylglutaconyl-CoA; L-3-Aminoisobutanoate; 2-Methylacetoacetyl-CoA; 2-Methylbut-2-enoyl-CoA; 2-Methylprop-2-enoyl-CoA; (2S,3S)-3-Hydroxy-2-methylbutanoyl-CoA; Branched chain fatty acid; 3-Hydroxyisovaleryl-CoA; (S)-3-Hydroxyisobutyryl-CoA; (S)-3-Hydroxyisobutyrate; (S)-Methylmalonate semialdehyde; Enzyme N6-(lipoyl)lysine; Enzyme N6-(dihydrolipoyl)lysine; 3-Methyl-1-hydroxybutyl-ThPP; [Dihydrolipoyllysine-residue (2-methylpropanoyl)transferase] S-(3-methylbutanoyl)dihydrolipoyllysine; 2-Methyl-1-hydroxypropyl-ThPP; [Dihydrolipoyllysine-residue (2-methylpropanoyl)transferase] S-(2-methylpropanoyl)dihydrolipoyllysine; 2-Methyl-1-hydroxybutyl-ThPP; [Dihydrolipoyllysine-residue (2-methylpropanoyl)transferase] S-(2-methylbutanoyl)dihydrolipoyllysine; (S)-2-Methylbutanoyl-CoA; 3-Hydroxyisovalerate

## Related pathways
- Citrate cycle (TCA cycle); Pyrimidine metabolism; Valine, leucine and isoleucine biosynthesis; Propanoate metabolism; Terpenoid backbone biosynthesis
